# C-type lectin receptor signaling pathway - Trachemys scripta elegans (red-eared slider)
KEGG pathway tst04625
Organism: Trachemys scripta elegans (red-eared slider) (Eukaryotes > Animals > Reptiles > Testudines)
Genes are placed on KEGG's reference pathway by orthology. The organism may not use every step.
Class: Organismal Systems > Immune system

## Interactions and regulation (reference wiring, genes placed by orthology)
- Key: -> activation, -| inhibition, => induced expression, =| repressed expression, --- binding, -+- dissociation, ..> indirect effect, -/- lost interaction, ... state change.
- RELA --- RELB
- the complex of RELA + RELB => IL12A/IL12B/117878445 [IL12B]; 117872809 [IL1B]/117872810 [IL1B]
- 1,3-beta-D-Glucan -> 117873414 [CLEC7A]
- 117873414 [CLEC7A] --- SYK; LSP1
- LSP1 -> HRAS group (HRAS, KRAS, NRAS, MRAS, RRAS2) (phosphorylation, indirect effect)
- HRAS group -> RAF1
- RAF1 -> RELA (phosphorylation)
- SYK -> PLCG2
- SYK --- PTPN11/117867923 [PTPN11]
- SYK -> MAP3K14 (phosphorylation, indirect effect)
- PLCG2 -> D-myo-Inositol 1,4,5-trisphosphate; Diacylglycerol
- D-myo-Inositol 1,4,5-trisphosphate -> ITPR1/ITPR2/ITPR3
- MAP3K14 -> CHUK (phosphorylation)
- CHUK -> NFKB2 (phosphorylation)
- Calcium cation -> CALML6 group (CALML6, CALM2, CALM1, CALML4, 117880175 [CALM])
- CALML6 group -> PPP3CC group (PPP3CC, PPP3CA, PPP3CB, PPP3R1)
- PPP3CC group -> NFATC1/NFATC2/NFATC3 (dephosphorylation)
- the complex of 117876516 [NLRP3]/117877392 [NLRP3] + 117876293 [PYCARD]/117876307 [PYCARD]/117877405 [PYCARD] -> 117867574 [CASP1]
- RELB --- NFKB2
- NFATC1/NFATC2/NFATC3 => IL10; EGR2/EGR3; PTGS2
- D-Mannose -> 117888586 [CLEC4L_M]
- 117888586 [CLEC4L_M] --- LSP1
- LSP1 --- ARHGEF12
- LSP1 -> SRC (indirect effect)
- ARHGEF12 -> HRAS group; RHOA/117888631 [RHOA]
- RHOA/117888631 [RHOA] -> PAK1 (indirect effect)
- PAK1 -> RAF1 (phosphorylation)
- RAF1 --- KSR1; PLK3
- RELA --- NFKB1
- SRC -> RAF1 (phosphorylation)
- FCER1G --- SYK
- SYK -> CARD9
- CARD9 --- BCL10
- BCL10 --- MALT1/117869097 [MALT1]/117884144 [MALT1]
- CBLB -| 117873414 [CLEC7A]; SYK (ubiquitination)
- PRKCD -> MAPK1
- PRKCD -> CARD9 (phosphorylation)
- MAPK1 -> Hydrogen peroxide/Hydroxyl radical (indirect effect)
- Hydrogen peroxide/Hydroxyl radical -> 117876516 [NLRP3]/117877392 [NLRP3]
- 117876516 [NLRP3]/117877392 [NLRP3] --- 117876293 [PYCARD]/117876307 [PYCARD]/117877405 [PYCARD]
- the complex of CARD9 + BCL10 + MALT1/117869097 [MALT1]/117884144 [MALT1] -> CHUK/IKBKB; MAPK13 group (MAPK13, MAPK14, MAPK12, MAPK11); MAPK10/MAPK8/MAPK9; MAPK1
- MAPK1 -> JUN (phosphorylation)
- MAPK10/MAPK8/MAPK9 -> JUN (phosphorylation)
- MAPK13 group -> JUN (phosphorylation)
- CHUK/IKBKB phosphorylates NFKBIA
- NFKBIA -+- the complex of NFKB1 + RELA
- the complex of CARD9 + BCL10 + MALT1/117869097 [MALT1]/117884144 [MALT1] -> 117884831 [CASP8]/117885137 [CASP8]; CHUK/IKBKB; MAPK13 group; MAPK10/MAPK8/MAPK9; MAPK1
- 117884831 [CASP8]/117885137 [CASP8] --- 117876293 [PYCARD]/117876307 [PYCARD]/117877405 [PYCARD]
- CHUK/IKBKB phosphorylates NFKBIA
- NFKBIA -+- the complex of NFKB1 + RELA
- JUN => IL12A/IL12B/117878445 [IL12B]
- the complex of NFKB1 + RELA => 117872809 [IL1B]/117872810 [IL1B]; IL6; IL12A/IL12B/117878445 [IL12B]; IL10
- L-Fucose -> 117888586 [CLEC4L_M]
- LSP1 --- IKBKE; CYLD/117871841 [CYLD]
- IKBKE -> STAT1 (phosphorylation)
- IKBKE -| CYLD/117871841 [CYLD] (phosphorylation)
- MAPKAPK2 -> LSP1 (phosphorylation)
- the complex of NFKB1 + RELA => IL6; IL10; IL12A/IL12B/117878445 [IL12B]
- the complex of NFKB1 + RELA => IL6; 117872809 [IL1B]/117872810 [IL1B]
- STAT1 => IL17D
- Mycobacterial trehalose dimycolate -> 117872702 [CLEC4D]
- 117872702 [CLEC4D] --- FCER1G
- the complex of CARD9 + BCL10 + MALT1/117869097 [MALT1]/117884144 [MALT1] -> CHUK/IKBKB
- the complex of CARD9 + BCL10 + MALT1/117869097 [MALT1]/117884144 [MALT1] -> PIK3CD group (PIK3CD, PIK3CA, PIK3CB, PIK3R2, PIK3R1, 117881251 [PIK3R1_2_3]) (indirect effect)
- PIK3CD group -> AKT3/AKT1/AKT2 (indirect effect)
- AKT3/AKT1/AKT2 -> MDM2 (phosphorylation)
- CHUK/IKBKB phosphorylates NFKBIA
- NFKBIA -+- the complex of NFKB1 + RELA
- MDM2 --- IRF1
- NFKB1 => IL10; CCL22
- NFKB1 =| IL6; IL12A/IL12B/117878445 [IL12B]
- the complex of MDM2 + IRF1 =| IL12A/IL12B/117878445 [IL12B]
- Rhodocytin -> 117885121 [CLEC1B]
- 117885121 [CLEC1B] --- SYK
- FCER1G --- 117872702 [CLEC4D]
- the complex of CARD9 + BCL10 + MALT1/117869097 [MALT1]/117884144 [MALT1] -> CHUK/IKBKB
- NFKB1 --- RELA
- the complex of NFKB1 + RELA => IL6; IL12A/IL12B/117878445 [IL12B]; 117872809 [IL1B]/117872810 [IL1B]
- NFATC1/NFATC2/NFATC3 => IL17D

## Genes
- PIK3CD (117867910): phosphatidylinositol 4,5-bisphosphate 3-kinase catalytic subunit delta isoform isoform X1 [K00922; EC 2.7.1.153]
- PIK3CA (117882413): phosphatidylinositol 4,5-bisphosphate 3-kinase catalytic subunit alpha isoform [K00922; EC 2.7.1.153]
- PIK3CB (117882483): phosphatidylinositol 4,5-bisphosphate 3-kinase catalytic subunit beta isoform isoform X1 [K00922; EC 2.7.1.153]
- 117867574: caspase-1-like [K01370; EC 3.4.22.36]
- CALML6 (117867773): calmodulin-like protein 6 [K02183]
- CALM2 (117874358): calmodulin-2 [K02183]
- CALM1 (117876201): calmodulin-1 [K02183]
- 117880175: calmodulin-1 [K02183]
- CALML4 (117884508): calmodulin-like protein 4 isoform X1 [K02183]
- NFKB1 (117878027): nuclear factor NF-kappa-B p105 subunit isoform X1 [K02580]
- PIK3R2 (117868848): phosphatidylinositol 3-kinase regulatory subunit beta isoform X1 [K02649]
- PIK3R1 (117879552): phosphatidylinositol 3-kinase regulatory subunit alpha isoform X1 [K02649]
- 117881251: phosphatidylinositol 3-kinase regulatory subunit gamma isoform X1 [K02649]
- HRAS (117877347): GTPase HRas [K02833]
- PPP3CC (117872970): serine/threonine-protein phosphatase 2B catalytic subunit gamma isoform isoform X1 [K04348; EC 3.1.3.16]
- PPP3CA (117877677): serine/threonine-protein phosphatase 2B catalytic subunit alpha isoform isoform X1 [K04348; EC 3.1.3.16]
- PPP3CB (117880030): serine/threonine-protein phosphatase 2B catalytic subunit beta isoform isoform X1 [K04348; EC 3.1.3.16]
- RAF1 (117879804): RAF proto-oncogene serine/threonine-protein kinase isoform X1 [K04366; EC 2.7.11.1]
- MAPK1 (117887996): mitogen-activated protein kinase 1 [K04371; EC 2.7.11.24]
- 117884831: caspase-8-like isoform X1 [K04398; EC 3.4.22.61]
- 117885137: caspase-8-like [K04398; EC 3.4.22.61]
- PAK1 (117871281): serine/threonine-protein kinase PAK 1 [K04409; EC 2.7.11.1]
- MAPK10 (117877876): mitogen-activated protein kinase 10 isoform X1 [K04440; EC 2.7.11.24]
- MAPK8 (117879770): mitogen-activated protein kinase 8 isoform X1 [K04440; EC 2.7.11.24]
- MAPK9 (117882136): mitogen-activated protein kinase 9 isoform X1 [K04440; EC 2.7.11.24]
- MAPK13 (117875889): mitogen-activated protein kinase 13 [K04441; EC 2.7.11.24]
- MAPK14 (117875891): mitogen-activated protein kinase 14 isoform X1 [K04441; EC 2.7.11.24]
- MAPK12 (117876012): mitogen-activated protein kinase 12 isoform X1 [K04441; EC 2.7.11.24]
- MAPK11 (117876024): mitogen-activated protein kinase 11 isoform X1 [K04441; EC 2.7.11.24]
- MAPKAPK2 (117875763): MAP kinase-activated protein kinase 2 isoform X1 [K04443; EC 2.7.11.1]
- NFATC1 (117873284): nuclear factor of activated T-cells, cytoplasmic 1 isoform X1 [K04446]
- JUN (117881919): transcription factor AP-1 [K04448]
- AKT3 (117874665): RAC-gamma serine/threonine-protein kinase isoform X1 [K04456; EC 2.7.11.1]
- AKT1 (117876213): RAC-alpha serine/threonine-protein kinase [K04456; EC 2.7.11.1]
- AKT2 (117888624): RAC-beta serine/threonine-protein kinase [K04456; EC 2.7.11.1]
- MAP3K14 (117869188): mitogen-activated protein kinase kinase kinase 14 [K04466; EC 2.7.11.25]
- CHUK (117879818): inhibitor of nuclear factor kappa-B kinase subunit alpha [K04467; EC 2.7.11.10]
- NFKB2 (117880223): nuclear factor NF-kappa-B p100 subunit isoform X1 [K04469]
- RHOA (117880295): transforming protein RhoA [K04513]
- 117888631: transforming protein RhoA-like [K04513]
- 117872809: interleukin-1 receptor antagonist protein-like [K04519]
- 117872810: interleukin-1 beta-like [K04519]
- NFKBIA (117876433): NF-kappa-B inhibitor alpha [K04734]
- RELA (117880425): LOW QUALITY PROTEIN: transcription factor p65 [K04735]
- ITPR1 (117881069): inositol 1,4,5-trisphosphate receptor type 1 isoform X1 [K04958]
- ITPR2 (117883546): inositol 1,4,5-trisphosphate receptor type 2 isoform X1 [K04959]
- ITPR3 (117875864): inositol 1,4,5-trisphosphate receptor type 3 isoform X1 [K04960]
- IL6 (117871704): interleukin 6 [K05405]
- IL12A (117882372): interleukin 12A [K05406]
- 117878445: interleukin 12B [K05425]
- IL12B (117881164): interleukin 12B [K05425]
- IL10 (117877036): interleukin 10 [K05443]
- IL17D (117871121): interleukin 17D [K05492]
- SRC (117885642): proto-oncogene tyrosine-protein kinase Src isoform X1 [K05704; EC 2.7.10.2]
- SYK (117879018): tyrosine-protein kinase SYK isoform X1 [K05855; EC 2.7.10.2]
- PLCG2 (117886777): 1-phosphatidylinositol 4,5-bisphosphate phosphodiesterase gamma-2 [K05859; EC 3.1.4.11]
- PRKCD (117880659): protein kinase C delta type isoform X1 [K06068; EC 2.7.11.13]
- PPP3R1 (117874287): calcineurin subunit B type 1 [K06268]
- 117888586: hepatic lectin-like [K06563]
- MDM2 (117877699): E3 ubiquitin-protein ligase Mdm2 isoform X1 [K06643; EC 2.3.2.27]
- IKBKB (117873054): inhibitor of nuclear factor kappa-B kinase subunit beta isoform X1 [K07209; EC 2.7.11.10]
- IKBKE (117875769): inhibitor of nuclear factor kappa-B kinase subunit epsilon [K07211; EC 2.7.11.10]
- 117867923: tyrosine-protein phosphatase non-receptor type 11-like isoform X1 [K07293; EC 3.1.3.48]
- PTPN11 (117887968): tyrosine-protein phosphatase non-receptor type 11 isoform X1 [K07293; EC 3.1.3.48]
- BCL10 (117881705): B-cell CLL/lymphoma 10 [K07368]
- 117869097: mucosa-associated lymphoid tissue lymphoma translocation protein 1-like [K07369; EC 3.4.22.-]
- MALT1 (117879507): mucosa-associated lymphoid tissue lymphoma translocation protein 1 isoform X1 [K07369; EC 3.4.22.-]
- 117884144: mucosa-associated lymphoid tissue lymphoma translocation protein 1-like isoform X1 [K07369; EC 3.4.22.-]
- ARHGEF12 (117868667): rho guanine nucleotide exchange factor 12 isoform X1 [K07532]
- KRAS (117883516): GTPase KRas isoform X1 [K07827]
- NRAS (117875723): GTPase NRas [K07828]
- RRAS2 (117877223): ras-related protein R-Ras2 [K07830]
- MRAS (117884867): ras-related protein M-Ras isoform X1 [K07831]
- FCER1G (117869768): high affinity immunoglobulin epsilon receptor subunit gamma [K07983]
- 117871841: ubiquitin carboxyl-terminal hydrolase CYLD-like [K08601; EC 3.4.19.12]
- CYLD (117886573): ubiquitin carboxyl-terminal hydrolase CYLD isoform X1 [K08601; EC 3.4.19.12]
- PLK3 (117881979): serine/threonine-protein kinase PLK3 [K08862; EC 2.7.11.21]
- RELB (117889245): transcription factor RelB isoform X1 [K09253]
- IRF1 (117881955): interferon regulatory factor 1 [K09444]
- 117872702: C-type lectin domain family 6 member A-like [K10058]
- 117885121: C-type lectin domain family 1 member B [K10070]
- 117873414: oxidized low-density lipoprotein receptor 1-like [K10074]
- STAT1 (117884619): signal transducer and activator of transcription 1 [K11220]
- PTGS2 (117882058): prostaglandin G/H synthase 2 [K11987; EC 1.14.99.1]
- EGR2 (117881057): early growth response protein 2 [K12496]
- EGR3 (117872963): early growth response protein 3 [K12497]
- CARD9 (117889354): caspase recruitment domain-containing protein 9 [K12794]
- 117876293: apoptosis-associated speck-like protein containing a CARD [K12799]
- 117876307: apoptosis-associated speck-like protein containing a CARD isoform X1 [K12799]
- 117877405: apoptosis-associated speck-like protein containing a CARD isoform X1 [K12799]
- 117876516: NACHT, LRR and PYD domains-containing protein 3-like [K12800]
- 117877392: NACHT, LRR and PYD domains-containing protein 3-like isoform X1 [K12800]
- LSP1 (117877311): lymphocyte-specific protein 1 [K14957]
- KSR1 (117867485): kinase suppressor of Ras 1 isoform X1 [K14958]
- NFATC2 (117885996): nuclear factor of activated T-cells, cytoplasmic 2 [K17332]
- NFATC3 (117886489): nuclear factor of activated T-cells, cytoplasmic 3 isoform X1 [K17333]
- CCL22 (117886626): C-C motif chemokine 17 [K21083]
- CBLB (117887769): E3 ubiquitin-protein ligase CBL-B isoform X1 [K22517; EC 2.3.2.27]
